Phosphatidylinositol phosphate biosynthesis in Corynebacterium yudongzhengii

Class: Phospholipid metabolism. Proteins placed by automatic annotation (unreviewed entries).

Member. Genes: DF222_09645 (A0A2U1T4X0)
  a CDP-1,2-diacyl-sn-glycerol + 1D-myo-inositol 3-phosphate = a 1,2-diacyl-sn-glycero-3-phospho-(1D-myo-inositol-3-phosphate) + CMP + H(+) [RHEA:60504]
  1,2-di-(9Z-octadecenoyl)-sn-glycero-3-cytidine-5'-diphosphate + 1D-myo-inositol 3-phosphate = 1,2-di-(9Z-octadecenoyl)-sn-glycero-3-phospho-(1D-myo-inositol-3-phosphate) + CMP + H(+) [RHEA:61216]
